Organism: Fusarium coffeatum. Proteins placed by automatic annotation (unreviewed entries).

Sub-pathway: AMP from adenine
Step 1 of 1: adenine phosphoribosyltransferase (EC 2.4.2.7). Genes: FIESC28_03679 (A0A366S2D7)
  AMP + diphosphate = 5-phospho-alpha-D-ribose 1-diphosphate + adenine [RHEA:16609]

Sub-pathway: AMP from adenosine
Step 1 of 1: adenosine kinase (EC 2.7.1.20). Genes: FIESC28_11763 (A0A366QEY6)
  adenosine + ATP = AMP + ADP + H(+) [RHEA:20824]

Pathway: AMP biosynthesis via salvage pathway (purine metabolism) in Fusarium coffeatum.
